Clusters of the STRING functional association network
Organism: Streptomyces clavuligerus

Mixed, incl. Helix_turn_helix isocitrate lyase regulation, and Cyclophilin-like domain superfamily: ANW18724.1, ANW19989.1, ANW20980.1, kipA, kipI, pxpA, ANW22089.1, ANW21178.1, ANW21179.1, ANW21180.1, ANW21181.1, ANW21537.1
Cyclophilin-like domain superfamily, and 5-oxoprolinase (ATP-hydrolyzing) activity: kipA, kipI, pxpA, ANW22089.1, ANW21178.1
Mixed, incl. Pyridoxal phosphate metabolic process, and Holliday junction helicase complex: pdxH, pdxH-2, ANW21079.1, pgsA, plsC1, ANW21083.1, ANW21084.1, pdxS, pdxT, ANW21087.1, ruvC, ruvA, ruvB
Mixed, incl. Holliday junction helicase complex, and Ubiquitin-like protein transferase activity: pgsA, plsC1, ANW21083.1, ANW21084.1, ANW21087.1, ruvC, ruvA, ruvB
Mixed, incl. D-serine metabolic process, and Amidohydrolase 3: ANW18394.1, ANW18395.1, kdgK, ANW18397.1, ANW18398.1, kdgA
Mixed, incl. Chorismate pyruvate-lyase/UbiC transcription regulator-associated domain superfamily, and Adenosine deaminase: ANW21748.1, ANW16971.1, ANW16972.1, ANW17370.1, add4, ANW18439.1, ANW18440.1, ANW18441.1, ANW18779.1, ANW18780.1, ANW21915.1, ANW19028.1, ANW19820.1, ANW20931.1, ANW20932.1, citH, ANW20935.1, ANW22087.1, ANW21264.1
Mixed, incl. Chorismate pyruvate-lyase/UbiC transcription regulator-associated domain superfamily, and Adenosine deaminase: ANW21748.1, ANW16971.1, ANW16972.1, ANW17370.1, add4, ANW18439.1, ANW18440.1, ANW18441.1, ANW18779.1, ANW18780.1, ANW21915.1, ANW19028.1, ANW21264.1
Chorismate pyruvate-lyase/UbiC transcription regulator-associated domain superfamily, and Adenosine deaminase: ANW17370.1, add4, ANW18779.1, ANW21915.1, ANW19028.1, ANW21264.1
Mixed, incl. Oxalate catabolic process, and Tetracyclin repressor-like MT0489/Rv0472c, C-terminal domain: ANW19820.1, ANW20931.1, ANW20932.1, citH, ANW20935.1, ANW22087.1
Mixed, incl. Major facilitator superfamily, and Tetracycline repressor TetR, C-terminal: ANW16788.1, ANW16791.1, ANW16792.1, ANW16996.1, abgT, ANW16998.1, ANW17000.1, ANW17024.1, ANW17025.1, ANW17026.1, ANW17027.1, ANW17030.1, ANW21753.1, ANW17032.1, ANW17190.1, ANW21774.1, aac2, ANW17928.1, ANW18672.1, ANW18673.1, ANW18674.1, ANW18682.1, ANW18999.1, ANW19132.1, ANW19133.1, ANW19343.1, ANW19344.1, ANW19345.1, ANW19346.1, ANW19347.1, ANW19583.1, ANW19749.1, ANW19750.1, ANW19833.1, ANW19985.1, ANW19986.1, ANW19987.1, sdrC, ANW20298.1, dus, ANW20396.1, ANW22027.1, ANW22031.1, ANW20478.1, ANW20479.1, ANW20480.1, ANW22054.1, ANW20881.1, ANW21034.1, ANW21049.1, ANW21050.1, ANW21321.1, ANW21367.1, ANW21406.1, ANW21407.1, ANW21408.1
Mixed, incl. Major facilitator superfamily, and Modulation by Mtb of host immune system: ANW16996.1, abgT, ANW16998.1, ANW17000.1, ANW17024.1, ANW17025.1, ANW17026.1, ANW17027.1, ANW17030.1, ANW21753.1, ANW17032.1, ANW17190.1, ANW21774.1, aac2, ANW17928.1, ANW18672.1, ANW18673.1, ANW18674.1, ANW18682.1, ANW18999.1, ANW19132.1, ANW19133.1, ANW19583.1, ANW19749.1, ANW19750.1, ANW19833.1, ANW19985.1, ANW19986.1, ANW19987.1, sdrC, ANW20298.1, dus, ANW20396.1, ANW22027.1, ANW22031.1, ANW20478.1, ANW20479.1, ANW20480.1, ANW22054.1, ANW20881.1, ANW21034.1, ANW21049.1, ANW21050.1, ANW21321.1, ANW21367.1, ANW21406.1, ANW21407.1, ANW21408.1
Mixed, incl. Major facilitator superfamily, and DeoR-type HTH domain: ANW17030.1, ANW21753.1, ANW17032.1, ANW17190.1, ANW21774.1, ANW18672.1, ANW18673.1, ANW18674.1, ANW18999.1, ANW19132.1, ANW19133.1, ANW19583.1, ANW19749.1, ANW19750.1, ANW19833.1, ANW19985.1, ANW19986.1, ANW19987.1, sdrC, ANW20298.1, dus, ANW20396.1, ANW22027.1, ANW22031.1, ANW22054.1, ANW21049.1, ANW21050.1, ANW21321.1, ANW21367.1
Major facilitator superfamily, and DeoR-type HTH domain: ANW17190.1, ANW21774.1, ANW18999.1, ANW19132.1, ANW19133.1, ANW19583.1, ANW19749.1, ANW19750.1, ANW19833.1, ANW19985.1, ANW19986.1, ANW19987.1, sdrC, ANW20298.1, dus, ANW20396.1, ANW22027.1, ANW22031.1, ANW22054.1, ANW21049.1, ANW21050.1, ANW21321.1, ANW21367.1
Major facilitator superfamily, and DeoR-type HTH domain: ANW17190.1, ANW18999.1, ANW19132.1, ANW19133.1, ANW19583.1, ANW19749.1, ANW19750.1, ANW19833.1, ANW20298.1, dus, ANW20396.1, ANW22027.1, ANW22031.1, ANW22054.1, ANW21049.1, ANW21050.1, ANW21321.1, ANW21367.1
Major facilitator superfamily: ANW17190.1, ANW18999.1, ANW19583.1, ANW19833.1, ANW20396.1, ANW22027.1, ANW22054.1, ANW21049.1, ANW21050.1, ANW21321.1, ANW21367.1
Major facilitator superfamily: ANW17190.1, ANW18999.1, ANW19833.1, ANW21321.1, ANW21367.1
Mixed, incl. Fido domain, and Enolase C-terminal domain-like: ANW21774.1, ANW19985.1, ANW19986.1, ANW19987.1, sdrC
Mixed, incl. Helix-turn-helix, HxlR type, and Uncharacterised MFS-type transporter YbfB: ANW17030.1, ANW21753.1, ANW17032.1, ANW18672.1, ANW18673.1, ANW18674.1
Mixed, incl. Dipeptide transport, and CocE/Serine esterase: ANW16996.1, abgT, ANW16998.1, ANW17000.1, ANW17024.1, ANW17025.1, ANW17026.1, ANW17027.1, aac2, ANW17928.1, ANW18682.1, ANW20478.1, ANW20479.1, ANW20480.1, ANW20881.1, ANW21034.1, ANW21406.1, ANW21407.1, ANW21408.1
Mixed, incl. PucR C-terminal helix-turn-helix domain, and Tetracycline transcriptional regulator, TetR: aac2, ANW17928.1, ANW20478.1, ANW20479.1, ANW20480.1, ANW20881.1
Mixed, incl. Dipeptide transport, and CocE/Serine esterase: ANW16996.1, abgT, ANW16998.1, ANW17000.1, ANW21406.1, ANW21407.1, ANW21408.1
Mixed, incl. Antibiotic biosynthesis monooxygenase, and Tetracycline repressor TetR, C-terminal: ANW19343.1, ANW19344.1, ANW19345.1, ANW19346.1, ANW19347.1
Mostly uncharacterized, incl. Amino acid permease, and Symporter activity: ANW16728.1, ANW16729.1, ANW16756.1, ANW21755.1, ANW17053.1, ANW17054.1, ANW17055.1, ANW17056.1, ANW21761.1, ANW17083.1, ANW17515.1, ANW17575.1, ANW17699.1, ANW21812.1, ANW17730.1, ANW17732.1, ANW17894.1, ANW18009.1, ANW18010.1, ANW18011.1, ANW18703.1, ANW22002.1, ANW20089.1, ANW20205.1, ANW20207.1, ANW22034.1, ANW20472.1, ANW20473.1, ANW20475.1, ANW20841.1, ANW22065.1, ANW22071.1, ANW20923.1, ANW20924.1, ANW20925.1, ansP, ANW21444.1, ANW21445.1, ANW21446.1, ANW21447.1, ANW21463.1, ANW21464.1, ANW21505.1, ANW21506.1, ANW21507.1, ANW21508.1
Mostly uncharacterized, incl. Symporter activity, and Domain of unknown function DUF305, CopM-like: ANW16728.1, ANW16729.1, ANW21755.1, ANW17053.1, ANW17054.1, ANW17055.1, ANW17056.1, ANW17515.1, ANW17699.1, ANW21812.1, ANW17730.1, ANW17732.1, ANW18009.1, ANW18010.1, ANW18011.1, ANW18703.1, ANW22002.1, ANW20089.1, ANW22034.1, ANW20472.1, ANW20473.1, ANW20475.1, ANW20841.1, ANW22065.1, ANW22071.1, ANW20923.1, ANW20924.1, ANW20925.1, ANW21444.1, ANW21445.1, ANW21446.1, ANW21447.1, ANW21463.1, ANW21464.1
Mixed, incl. Symporter activity, and Signal transduction response regulator, citrate/malate metabolism: ANW16728.1, ANW16729.1, ANW21755.1, ANW17053.1, ANW17054.1, ANW17055.1, ANW17056.1, ANW17515.1, ANW17699.1, ANW21812.1, ANW17730.1, ANW17732.1, ANW18009.1, ANW18010.1, ANW18011.1, ANW18703.1, ANW22002.1, ANW20089.1, ANW20841.1, ANW22065.1, ANW22071.1, ANW20923.1, ANW20924.1, ANW20925.1
Mixed, incl. Sodium:solute symporter family, and Sodium:dicarboxylate symporter: ANW16728.1, ANW16729.1, ANW21755.1, ANW17053.1, ANW17054.1, ANW17055.1, ANW17056.1, ANW18703.1, ANW22002.1, ANW20089.1, ANW20841.1, ANW22065.1
Mixed, incl. Symporter activity, and Domain present in phytochromes and cGMP-specific phosphodiesterases.: ANW21755.1, ANW17053.1, ANW17054.1, ANW17055.1, ANW17056.1
Mixed, incl. Sodium:dicarboxylate symporter, and Sodium/solute symporter: ANW16728.1, ANW16729.1, ANW18703.1, ANW22002.1, ANW20089.1
Signal transduction response regulator, citrate/malate metabolism, and Single cache domain 3: ANW17515.1, ANW17699.1, ANW21812.1, ANW18009.1, ANW18010.1, ANW18011.1, ANW22071.1, ANW20923.1, ANW20924.1, ANW20925.1
Signal transduction response regulator, citrate/malate metabolism, and PAS fold: ANW17699.1, ANW21812.1, ANW18009.1, ANW18010.1, ANW18011.1
Mixed, incl. Domain of unknown function DUF305, CopM-like, and Tyrosinase activity: ANW21444.1, ANW21445.1, ANW21446.1, ANW21447.1, ANW21463.1, ANW21464.1
Mixed, incl. Ppx/GppA phosphatase family, and RelA/SpoT: ANW21762.1, hflX, ANW17723.1, relA2, ANW17726.1, miaA, ANW17728.1, ANW17729.1, ANW19716.1, ANW19717.1, ANW19718.1, ANW19849.1, ANW19851.1, ANW19852.1, ANW19853.1, ANW19854.1, ANW19855.1, relA1
Mixed, incl. Amino acid permease, and Amino acid permease/ SLC12A domain: ANW16756.1, ANW21761.1, ANW17083.1, ANW17575.1, ANW17894.1, ANW20205.1, ANW20207.1, ansP, ANW21505.1, ANW21506.1, ANW21507.1, ANW21508.1
Amino acid permease/ SLC12A domain, and YheO-like: ANW16756.1, ANW17575.1, ANW17894.1, ANW20205.1, ANW20207.1, ansP
Mixed, incl. Ppx/GppA phosphatase family, and RelA/SpoT: ANW21762.1, relA2, ANW19716.1, ANW19717.1, ANW19718.1, ANW19849.1, ANW19851.1, ANW19852.1, ANW19853.1, ANW19854.1, ANW19855.1, relA1
RelA/SpoT, and Ppx/GppA phosphatase family: ANW21762.1, relA2, ANW19716.1, ANW19717.1, ANW19718.1, relA1
Mixed, incl. Response to tellurium ion, and Mitochondrial biogenesis AIM24: ANW16968.1, ANW16969.1, ANW16970.1, ANW17023.1, ANW17713.1, ANW18028.1, ANW18029.1, ANW18030.1, ANW18031.1, ANW18032.1, ANW18033.1, ANW18034.1, ANW19077.1, ANW19157.1, ANW19158.1, ANW20282.1, ANW20283.1, ANW20285.1, terD, BB341_20225, ANW20370.1, ANW20371.1, ANW20372.1, ANW20373.1, ANW20725.1, indA, ANW20727.1, ogt1, ANW20729.1, ANW20730.1, ANW20732.1, ANW20733.1, ANW20734.1, rihB
Mixed, incl. Response to tellurium ion, and Mitochondrial biogenesis AIM24: ANW16968.1, ANW16969.1, ANW16970.1, ANW17023.1, ANW17713.1, ANW18028.1, ANW18029.1, ANW18030.1, ANW18031.1, ANW18032.1, ANW18033.1, ANW18034.1, ANW19077.1, ANW19157.1, ANW19158.1, terD, BB341_20225, ANW20370.1, ANW20371.1, ANW20372.1, ANW20373.1, ANW20732.1, ANW20733.1, ANW20734.1
Response to tellurium ion, and Alkaline phosphatase PhoX: ANW17713.1, ANW19157.1, ANW19158.1, terD, BB341_20225, ANW20370.1, ANW20371.1, ANW20372.1, ANW20373.1, ANW20732.1, ANW20733.1
TerD domain, and Citrate lyase beta subunit-like: ANW17713.1, ANW20371.1, ANW20372.1, ANW20373.1, ANW20732.1, ANW20733.1
